D-alanine biosynthesis in Epilithonimonas vandammei

Class: Amino-acid biosynthesis. Proteins placed by automatic annotation (unreviewed entries).

Sub-pathway: D-alanine from L-alanine
Step 1 of 1: alanine racemase (EC 5.1.1.1). Genes: EIB74_02430 (A0A3G8Y1X6)
  L-alanine = D-alanine [RHEA:20249]
